Terpenoid backbone biosynthesis - Pseudarthrobacter sp. NIBRBAC000502771
KEGG pathway psni00900
Organism: Pseudarthrobacter sp. NIBRBAC000502771 (Prokaryotes > Bacteria > Actinomycetota > Pseudarthrobacter)
Genes are placed on KEGG's reference pathway by orthology. The organism may not use every step.
Class: Metabolism > Metabolism of terpenoids and polyketides

## C5 isoprenoid biosynthesis, non-mevalonate pathway (module M00096, partly present)
1. D-Glyceraldehyde 3-phosphate + Pyruvate <=> 1-Deoxy-D-xylulose 5-phosphate. Pyruvate + D-Glyceraldehyde 3-phosphate <=> 1-Deoxy-D-xylulose 5-phosphate + CO2 (R05636, EC 2.2.1.7). Catalysed by 1-deoxy-D-xylulose-5-phosphate synthase: dxs (NIBR502771_17300).
2. 1-Deoxy-D-xylulose 5-phosphate => 2-C-Methyl-D-erythritol 4-phosphate. 2-C-Methyl-D-erythritol 4-phosphate + NADP+ <=> 1-Deoxy-D-xylulose 5-phosphate + NADPH + H+ (R05688, EC 1.1.1.267). Catalysed by 1-deoxy-D-xylulose-5-phosphate reductoisomerase: NIBR502771_18645.
3. 2-C-Methyl-D-erythritol 4-phosphate => 4-(Cytidine 5'-diphospho)-2-C-methyl-D-erythritol. 2-C-Methyl-D-erythritol 4-phosphate + CTP <=> 4-(Cytidine 5'-diphospho)-2-C-methyl-D-erythritol + Diphosphate (R05633, EC 2.7.7.60). Catalysed by 2-C-methyl-D-erythritol 4-phosphate cytidylyltransferase: ispD (NIBR502771_01125).
4. 4-(Cytidine 5'-diphospho)-2-C-methyl-D-erythritol => 2-Phospho-4-(cytidine 5'-diphospho)-2-C-methyl-D-erythritol. 4-(Cytidine 5'-diphospho)-2-C-methyl-D-erythritol + ATP <=> 2-Phospho-4-(cytidine 5'-diphospho)-2-C-methyl-D-erythritol + ADP (R05634, EC 2.7.1.148). Catalysed by 4-diphosphocytidyl-2-C-methyl-D-erythritol kinase: NIBR502771_19410.
5. 2-Phospho-4-(cytidine 5'-diphospho)-2-C-methyl-D-erythritol => 2-C-Methyl-D-erythritol 2,4-cyclodiphosphate. 2-Phospho-4-(cytidine 5'-diphospho)-2-C-methyl-D-erythritol <=> 2-C-Methyl-D-erythritol 2,4-cyclodiphosphate + CMP (R05637, EC 4.6.1.12). Catalysed by 2-C-methyl-D-erythritol 2,4-cyclodiphosphate synthase: NIBR502771_01120.
6. 2-C-Methyl-D-erythritol 2,4-cyclodiphosphate => 1-Hydroxy-2-methyl-2-butenyl 4-diphosphate. 2-C-Methyl-D-erythritol 2,4-cyclodiphosphate + 2 Reduced ferredoxin <=> 1-Hydroxy-2-methyl-2-butenyl 4-diphosphate + H2O + 2 Oxidized ferredoxin (R08689, EC 1.17.7.1). Catalysed by (E)-4-hydroxy-3-methylbut-2-enyl-diphosphate synthase: ispG (NIBR502771_18620). Alternatively: 1-Hydroxy-2-methyl-2-butenyl 4-diphosphate + H2O + Oxidized flavodoxin <=> 2-C-Methyl-D-erythritol 2,4-cyclodiphosphate + Reduced flavodoxin (R10859, EC 1.17.7.3). Catalysed by (E)-4-hydroxy-3-methylbut-2-enyl-diphosphate synthase: ispG.
7. 1-Hydroxy-2-methyl-2-butenyl 4-diphosphate => Isopentenyl diphosphate. 1-Hydroxy-2-methyl-2-butenyl 4-diphosphate + 2 Reduced ferredoxin + 2 H+ <=> Isopentenyl diphosphate + 2 Oxidized ferredoxin + H2O (R05884, EC 1.17.7.4). Catalysed by 4-hydroxy-3-methylbut-2-en-1-yl diphosphate reductase: NIBR502771_11515.
8. Isopentenyl diphosphate <=> Dimethylallyl diphosphate. Reaction R01123. No gene is listed for this step.

## C10-C20 isoprenoid biosynthesis, bacteria (module M00364, partly present)
1. Dimethylallyl diphosphate + Isopentenyl diphosphate => Geranyl diphosphate. Dimethylallyl diphosphate + Isopentenyl diphosphate <=> Diphosphate + Geranyl diphosphate (R01658, EC 2.5.1.1). Catalysed by geranylgeranyl diphosphate synthase, type I: NIBR502771_17745.
2. Geranyl diphosphate + Isopentenyl diphosphate => trans,trans-Farnesyl diphosphate. Geranyl diphosphate + Isopentenyl diphosphate <=> Diphosphate + trans,trans-Farnesyl diphosphate (R02003, EC 2.5.1.10). Catalysed by geranylgeranyl diphosphate synthase, type I: NIBR502771_17745.
3. trans,trans-Farnesyl diphosphate + Isopentenyl diphosphate => Geranylgeranyl diphosphate. trans,trans-Farnesyl diphosphate + Isopentenyl diphosphate <=> Diphosphate + Geranylgeranyl diphosphate (R02061, EC 2.5.1.29). Catalysed by geranylgeranyl diphosphate synthase, type I: NIBR502771_17745.

## Further reactions
  Acetyl-CoA <=> Acetoacetyl-CoA. 2 Acetyl-CoA <=> CoA + Acetoacetyl-CoA (R00238, EC 2.3.1.9). Catalysed by acetyl-CoA C-acetyltransferase: NIBR502771_02470, NIBR502771_03200, NIBR502771_10795, NIBR502771_15040, NIBR502771_15200.
  Geranyl diphosphate + Isopentenyl diphosphate => 2-cis,6-trans-Farnesyl diphosphate. Geranyl diphosphate + Isopentenyl diphosphate <=> 2-cis,6-trans-Farnesyl diphosphate + Diphosphate (R08528, EC 2.5.1.68). Catalysed by short-chain Z-isoprenyl diphosphate synthase: NIBR502771_19610.
  1-Hydroxy-2-methyl-2-butenyl 4-diphosphate => Dimethylallyl diphosphate. Dimethylallyl diphosphate + 2 Oxidized ferredoxin + H2O <=> 1-Hydroxy-2-methyl-2-butenyl 4-diphosphate + 2 Reduced ferredoxin + 2 H+ (R08210, EC 1.17.7.4). Catalysed by 4-hydroxy-3-methylbut-2-en-1-yl diphosphate reductase: NIBR502771_11515.
  trans,trans-Farnesyl diphosphate => di-trans,poly-cis-Undecaprenyl diphosphate. trans,trans-Farnesyl diphosphate + 8 Isopentenyl diphosphate <=> di-trans,poly-cis-Undecaprenyl diphosphate + 8 Diphosphate (R06447, EC 2.5.1.31). Catalysed by undecaprenyl diphosphate synthase: NIBR502771_14660.
